Organism: Musa balbisiana. Proteins placed by automatic annotation (unreviewed entries).

Member: gamma-glutamyltransferase (EC 2.3.2.2); glutathione gamma-glutamate hydrolase (EC 3.4.19.13). Genes: C4D60_Mb06t15890 (A0A4S8INI5)
  an N-terminal (5-L-glutamyl)-[peptide] + an alpha-amino acid = 5-L-glutamyl amino acid + an N-terminal L-alpha-aminoacyl-[peptide] [RHEA:23904]
  glutathione + H2O = L-cysteinylglycine + L-glutamate [RHEA:28807]
  an S-substituted glutathione + H2O = an S-substituted L-cysteinylglycine + L-glutamate [RHEA:59468]
Member: glutathione gamma-glutamate hydrolase (EC 3.4.19.13); gamma-glutamyltransferase (EC 2.3.2.2). Genes: C4D60_Mb05t19290 (A0A4S8JXA5)
  an S-substituted glutathione + H2O = an S-substituted L-cysteinylglycine + L-glutamate [RHEA:59468]
  glutathione + H2O = L-cysteinylglycine + L-glutamate [RHEA:28807]
  an N-terminal (5-L-glutamyl)-[peptide] + an alpha-amino acid = 5-L-glutamyl amino acid + an N-terminal L-alpha-aminoacyl-[peptide] [RHEA:23904]

Pathway: glutathione metabolism (sulfur metabolism) in Musa balbisiana.
